One subsystem of Minicystis-rosea (paromita98/RECONSTRUCTION-OF-GENOME-SCALE-METABOLIC-MODEL), a genome-scale metabolic model of Minicystis rosea: 6 reactions and 4 genes.

reaction | equation | compartment | EC | gene rule | PMID
N6-(1,2-dicarboxyethyl)AMP AMP-lyase (fumarate-forming) | Adenylosuccinate ⇌ AMP + Fumarate | cytosol | 4.3.2.2 | NZ_CP016211_1_10527891_10526605 | -
1-(5'-Phosphoribosyl)-5-amino-4-(N-succinocarboxamide)-imidazole AMP-lyase | SAICAR ⇌ H+ + Fumarate + AICAR | cytosol | 4.3.2.2 | NZ_CP016211_1_10527891_10526605 | -
10-Formyltetrahydrofolate:5'-phosphoribosyl-5-amino-4-imidazolecarboxamide formyltransferase | 10-Formyltetrahydrofolate + AICAR ⇌ Tetrahydrofolate + FAICAR | cytosol | 2.1.2.3 | NZ_CP016211_1_3219268_3220836 | -
IMP 1,2-hydrolase (decyclizing) | H2O + IMP ⇌ FAICAR | cytosol | 3.5.4.10 | NZ_CP016211_1_3219268_3220836 | -
NCAIR synthetase and NCAIR mutase | ATP + H2CO3 + AIR → H+ + ADP + Phosphate + 5'-Phosphoribosyl-4-carboxy-5-aminoimidazole | cytosol | - | NZ_CP016211_1_14554417_14553674 | -
1-(5-Phosphoribosyl)-5-amino-4-carboxyimidazole:L-aspartate ligase (ADP-forming) | ATP + L-Aspartate + 5'-Phosphoribosyl-4-carboxy-5-aminoimidazole → H+ + ADP + Phosphate + SAICAR | cytosol | 6.3.2.6 | NZ_CP016211_1_13139711_13140556 | -

Subsystem: inosine-5'-phosphate biosynthesis I